Lysine biosynthesis in Hirschia baltica ATCC 49814
Subsystem of EMBL GEMs Hirschia baltica ATCC 49814, a genome-scale metabolic model of Hirschia baltica ATCC 49814. It holds 3 reactions and 2 genes.
The model file names no subsystems; reactions are grouped by the subsystem or pathway that their identifiers have in BiGG, VMH, KEGG or MetaCyc, so a group may be only a fragment of its pathway.

1. L-2,3,4,5-tetrahydrodipicolinate N2-acetyltransferase, EC 2.3.1.89
   Acetyl-CoA + H2O + 2,3,4,5-Tetrahydrodipicolinate => CoA + N-Acetyl-L-2-amino-6-oxopimelate  (cytosol)
   Genes: WP_015828892.1

2. E N-acetyl-L,L-diaminopimelate aminotransferase, EC 2.6.1.-
   L-Glutamate + N-Acetyl-L-2-amino-6-oxopimelate <=> 2-Oxoglutarate + N6-Acetyl-LL-2,6-diaminoheptanedioate  (cytosol)
   Genes: WP_012778203.1

3. N-acetyl-L,L-diaminopimelate deacetylase, EC 3.5.1.47
   H2O + N6-Acetyl-LL-2,6-diaminoheptanedioate <=> LL-2,6-Diaminoheptanedioate + Acetate  (cytosol)